AGORA2 Guyana massiliensis LF 3: NAD metabolism
Organism: Guyana massiliensis LF 3
13 reactions and 8 genes.
Reactions are grouped by the subsystem they have in other AGORA2 strains.

- ATP + Nicotinamide adenine dinucleotide => ADP + proton + Nicotinamide adenine dinucleotide phosphate in the cytoplasm. NAD Kinase (EC 2.7.1.23), encoded by Guyana_massiliensis_LF_3.RAST.CDS.1034.
- dTTP + Nicotinamide adenine dinucleotide => dTDP + proton + Nicotinamide adenine dinucleotide phosphate in the cytoplasm. NAD kinase (dTTP) (EC 2.7.1.23), encoded by Guyana_massiliensis_LF_3.RAST.CDS.1034.
- ATP + proton + NMN => Nicotinamide adenine dinucleotide + Diphosphate in the cytoplasm. nicotinamide-nucleotide adenylyltransferase (EC 2.7.7.1, 2.7.7.18), no gene assigned.
- hydrogenphosphate + N-Ribosylnicotinamide <=> proton + Nicotinamide + alpha-D-Ribose 1-phosphate in the cytoplasm. Purine-Nucleoside Phosphorylase (EC 2.4.2.-, 2.4.2.1), encoded by Guyana_massiliensis_LF_3.RAST.CDS.1241.
- Water + Nicotinamide => Nicotinate + Ammonium in the cytoplasm. nicotinamidase (EC 3.5.1.19), encoded by Guyana_massiliensis_LF_3.RAST.CDS.1438.
- proton + Nicotinate + 5-Phospho-alpha-D-ribose 1-diphosphate => Nicotinate D-ribonucleotide + Diphosphate in the cytoplasm. NAPRTase (EC 2.4.2.11), encoded by Guyana_massiliensis_LF_3.RAST.CDS.1682.
- ATP + proton + Nicotinate D-ribonucleotide => Deamino-NAD+ + Diphosphate in the cytoplasm. Nicotinate-Nucleotide Adenylyltransferase (EC 2.7.7.1, 2.7.7.18), encoded by Guyana_massiliensis_LF_3.RAST.CDS.1468.
- ATP + Deamino-NAD+ + Ammonium => AMP + proton + Nicotinamide adenine dinucleotide + Diphosphate in the cytoplasm. NAD synthase (nh3) (EC 6.3.1.5, 6.3.5.1), encoded by Guyana_massiliensis_LF_3.RAST.CDS.2001.
- ATP + Deamino-NAD+ + L-glutamine + Water => AMP + L-glutamate + proton + Nicotinamide adenine dinucleotide + Diphosphate in the cytoplasm. NAD Synthase (Glutamine-Hydrolysing) (EC 6.3.5.1), encoded by Guyana_massiliensis_LF_3.RAST.CDS.2001.
- 5,6-Dimethylbenzimidazole + Nicotinate D-ribonucleotide => N1-(5-Phospho-alpha-D-ribosyl)-5,6-dimethylbenzimidazole + proton + Nicotinate in the cytoplasm. Nicotinate-nucleotide dimethylbenzimidazole phosphoribosyltransferase (EC 2.4.2.21), no gene assigned.
- proton + Nicotinate + alpha-D-Ribose 1-phosphate <=> Nicotinate D-ribonucleoside + hydrogenphosphate in the cytoplasm. nucleotide phosphatase (EC 2.4.2.1), encoded by Guyana_massiliensis_LF_3.RAST.CDS.1241.
- Dihydroxyacetone phosphate + Iminoaspartate => 2 Water + hydrogenphosphate + quinolinate(2-) in the cytoplasm. quinolinate synthase (EC 4.1.99.-), encoded by Guyana_massiliensis_LF_3.RAST.CDS.1891.
- 2 proton + 5-Phospho-alpha-D-ribose 1-diphosphate + quinolinate(2-) => Carbon dioxide + Nicotinate D-ribonucleotide + Diphosphate in the cytoplasm. Nicotinate-Nucleotide Diphosphorylase (Carboxylating) (EC 2.4.2.19), encoded by Guyana_massiliensis_LF_3.RAST.CDS.1890.

Genes: Guyana_massiliensis_LF_3.RAST.CDS.1034, Guyana_massiliensis_LF_3.RAST.CDS.2001, Guyana_massiliensis_LF_3.RAST.CDS.1682, Guyana_massiliensis_LF_3.RAST.CDS.1438, Guyana_massiliensis_LF_3.RAST.CDS.1468, Guyana_massiliensis_LF_3.RAST.CDS.1890, Guyana_massiliensis_LF_3.RAST.CDS.1241, Guyana_massiliensis_LF_3.RAST.CDS.1891